Organism: Rhinopithecus bieti. Proteins placed by automatic annotation (unreviewed entries).

Sub-pathway: phosphatidylcholine from phosphocholine
Step 1 of 2: choline-phosphate cytidylyltransferase (EC 2.7.7.15). Genes: ENSRBIG00000033613.1 (A0A2K6L6X4), ENSRBIG00000042191.1 (A0A2K6MN61)
  phosphocholine + CTP + H(+) = CDP-choline + diphosphate [RHEA:18997]

Not placed at a step:
Member: phosphatidylethanolamine N-methyltransferase (EC 2.1.1.17); phosphatidyl-N-methylethanolamine N-methyltransferase (EC 2.1.1.71). Genes: PEMT (A0AAJ7INZ9)
  a 1,2-diacyl-sn-glycero-3-phosphoethanolamine + S-adenosyl-L-methionine = a 1,2-diacyl-sn-glycero-3-phospho-N-methylethanolamine + S-adenosyl-L-homocysteine + H(+) [RHEA:11164]
  a 1,2-diacyl-sn-glycero-3-phospho-N-methylethanolamine + S-adenosyl-L-methionine = a 1,2-diacyl-sn-glycero-3-phospho-N,N-dimethylethanolamine + S-adenosyl-L-homocysteine + H(+) [RHEA:32735]
  a 1,2-diacyl-sn-glycero-3-phospho-N,N-dimethylethanolamine + S-adenosyl-L-methionine = a 1,2-diacyl-sn-glycero-3-phosphocholine + S-adenosyl-L-homocysteine + H(+) [RHEA:32739]
  1,2-di-(9Z,12Z,15Z-octadecatrienoyl)-sn-glycero-3-phosphoethanolamine + S-adenosyl-L-methionine = 1,2-di-(9Z,12Z,15Z-octadecatrienoyl)-sn-glycero-3-phospho-N-methylethanolamine + S-adenosyl-L-homocysteine + H(+) [RHEA:70751]
  1,2-di-(9Z,12Z-octadecadienoyl)-sn-glycero-3-phospho-N-methylethanolamine + S-adenosyl-L-methionine = 1,2-di-(9Z,12Z-octadecadienoyl)-sn-glycero-3-phospho-N,N-dimethylethanolamine + S-adenosyl-L-homocysteine + H(+) [RHEA:70743]
  1,2-di-(9Z-octadecenoyl)-sn-glycero-3-phospho-N,N-dimethylethanolamine + S-adenosyl-L-methionine = 1,2-di-(9Z-octadecenoyl)-sn-glycero-3-phosphocholine + S-adenosyl-L-homocysteine + H(+) [RHEA:70623]
  1,2-di-(9Z,12Z,15Z-octadecatrienoyl)-sn-glycero-3-phospho-N-methylethanolamine + S-adenosyl-L-methionine = 1,2-di-(9Z,12Z,15Z-octadecatrienoyl)-sn-glycero-3-phospho-N,N-dimethylethanolamine + S-adenosyl-L-homocysteine + H(+) [RHEA:70755]
  1-hexadecanoyl-2-(4Z,7Z,10Z,13Z,16Z,19Z-docosahexaenoyl)-sn-glycero-3-phospho-N,N-dimethylethanolamine + S-adenosyl-L-methionine = 1-hexadecanoyl-2-(4Z,7Z,10Z,13Z,16Z,19Z-docosahexaenoyl)-sn-glycero-3-phosphocholine + S-adenosyl-L-homocysteine + H(+) [RHEA:70771]
  1,2-di-(9Z,12Z-octadecadienoyl)-sn-glycero-3-phospho-N,N-dimethylethanolamine + S-adenosyl-L-methionine = 1,2-di-(9Z,12Z-octadecadienoyl)-sn-glycero-3-phosphocholine + S-adenosyl-L-homocysteine + H(+) [RHEA:70747]
  1,2-di-(9Z-octadecenoyl)-sn-glycero-3-phospho-N-methylethanolamine + S-adenosyl-L-methionine = 1,2-di-(9Z-octadecenoyl)-sn-glycero-3-phospho-N,N-dimethylethanolamine + S-adenosyl-L-homocysteine + H(+) [RHEA:46112]
  1,2-di-(9Z,12Z,15Z-octadecatrienoyl)-sn-glycero-3-phospho-N,N-dimethylethanolamine + S-adenosyl-L-methionine = 1,2-di-(9Z,12Z,15Z-octadecatrienoyl)-sn-glycero-3-phosphocholine + S-adenosyl-L-homocysteine + H(+) [RHEA:70759]
  1,2-di-(9Z-octadecenoyl)-sn-glycero-3-phosphoethanolamine + S-adenosyl-L-methionine = 1,2-di-(9Z-octadecenoyl)-sn-glycero-3-phospho-N-methylethanolamine + S-adenosyl-L-homocysteine + H(+) [RHEA:70619]
  1-hexadecanoyl-2-(4Z,7Z,10Z,13Z,16Z,19Z-docosahexaenoyl)-sn-glycero-3-phospho-N-methylethanolamine + S-adenosyl-L-methionine = 1-hexadecanoyl-2-(4Z,7Z,10Z,13Z,16Z,19Z-docosahexaenoyl)-sn-glycero-3-phospho-N,N-dimethylethanolamine + S-adenosyl-L-homocysteine + H(+) [RHEA:70767]
  1-hexadecanoyl-2-(4Z,7Z,10Z,13Z,16Z,19Z-docosahexaenoyl)-sn-glycero-3-phosphoethanolamine + S-adenosyl-L-methionine = 1-hexadecanoyl-2-(4Z,7Z,10Z,13Z,16Z,19Z-docosahexaenoyl)-sn-glycero-3-phospho-N-methylethanolamine + S-adenosyl-L-homocysteine + H(+) [RHEA:70763]
  1,2-di-(9Z,12Z-octadecadienoyl)-sn-glycero-3-phosphoethanolamine + S-adenosyl-L-methionine = 1,2-di-(9Z,12Z-octadecadienoyl)-sn-glycero-3-phospho-N-methylethanolamine + S-adenosyl-L-homocysteine + H(+) [RHEA:70739]
Member: phosphatidylethanolamine N-methyltransferase (EC 2.1.1.17); phosphatidyl-N-methylethanolamine N-methyltransferase (EC 2.1.1.71). Genes: PEMT (A0A2K6L4W5)
  a 1,2-diacyl-sn-glycero-3-phosphoethanolamine + S-adenosyl-L-methionine = a 1,2-diacyl-sn-glycero-3-phospho-N-methylethanolamine + S-adenosyl-L-homocysteine + H(+) [RHEA:11164]
  a 1,2-diacyl-sn-glycero-3-phospho-N-methylethanolamine + S-adenosyl-L-methionine = a 1,2-diacyl-sn-glycero-3-phospho-N,N-dimethylethanolamine + S-adenosyl-L-homocysteine + H(+) [RHEA:32735]
  a 1,2-diacyl-sn-glycero-3-phospho-N,N-dimethylethanolamine + S-adenosyl-L-methionine = a 1,2-diacyl-sn-glycero-3-phosphocholine + S-adenosyl-L-homocysteine + H(+) [RHEA:32739]
  1,2-di-(9Z,12Z,15Z-octadecatrienoyl)-sn-glycero-3-phosphoethanolamine + S-adenosyl-L-methionine = 1,2-di-(9Z,12Z,15Z-octadecatrienoyl)-sn-glycero-3-phospho-N-methylethanolamine + S-adenosyl-L-homocysteine + H(+) [RHEA:70751]
  1-hexadecanoyl-2-(4Z,7Z,10Z,13Z,16Z,19Z-docosahexaenoyl)-sn-glycero-3-phospho-N,N-dimethylethanolamine + S-adenosyl-L-methionine = 1-hexadecanoyl-2-(4Z,7Z,10Z,13Z,16Z,19Z-docosahexaenoyl)-sn-glycero-3-phosphocholine + S-adenosyl-L-homocysteine + H(+) [RHEA:70771]
  1,2-di-(9Z-octadecenoyl)-sn-glycero-3-phospho-N-methylethanolamine + S-adenosyl-L-methionine = 1,2-di-(9Z-octadecenoyl)-sn-glycero-3-phospho-N,N-dimethylethanolamine + S-adenosyl-L-homocysteine + H(+) [RHEA:46112]
  1,2-di-(9Z-octadecenoyl)-sn-glycero-3-phospho-N,N-dimethylethanolamine + S-adenosyl-L-methionine = 1,2-di-(9Z-octadecenoyl)-sn-glycero-3-phosphocholine + S-adenosyl-L-homocysteine + H(+) [RHEA:70623]
  1,2-di-(9Z,12Z-octadecadienoyl)-sn-glycero-3-phospho-N-methylethanolamine + S-adenosyl-L-methionine = 1,2-di-(9Z,12Z-octadecadienoyl)-sn-glycero-3-phospho-N,N-dimethylethanolamine + S-adenosyl-L-homocysteine + H(+) [RHEA:70743]
  1,2-di-(9Z,12Z-octadecadienoyl)-sn-glycero-3-phospho-N,N-dimethylethanolamine + S-adenosyl-L-methionine = 1,2-di-(9Z,12Z-octadecadienoyl)-sn-glycero-3-phosphocholine + S-adenosyl-L-homocysteine + H(+) [RHEA:70747]
  1,2-di-(9Z,12Z,15Z-octadecatrienoyl)-sn-glycero-3-phospho-N-methylethanolamine + S-adenosyl-L-methionine = 1,2-di-(9Z,12Z,15Z-octadecatrienoyl)-sn-glycero-3-phospho-N,N-dimethylethanolamine + S-adenosyl-L-homocysteine + H(+) [RHEA:70755]
  1,2-di-(9Z,12Z-octadecadienoyl)-sn-glycero-3-phosphoethanolamine + S-adenosyl-L-methionine = 1,2-di-(9Z,12Z-octadecadienoyl)-sn-glycero-3-phospho-N-methylethanolamine + S-adenosyl-L-homocysteine + H(+) [RHEA:70739]
  1-hexadecanoyl-2-(4Z,7Z,10Z,13Z,16Z,19Z-docosahexaenoyl)-sn-glycero-3-phospho-N-methylethanolamine + S-adenosyl-L-methionine = 1-hexadecanoyl-2-(4Z,7Z,10Z,13Z,16Z,19Z-docosahexaenoyl)-sn-glycero-3-phospho-N,N-dimethylethanolamine + S-adenosyl-L-homocysteine + H(+) [RHEA:70767]
  1,2-di-(9Z,12Z,15Z-octadecatrienoyl)-sn-glycero-3-phospho-N,N-dimethylethanolamine + S-adenosyl-L-methionine = 1,2-di-(9Z,12Z,15Z-octadecatrienoyl)-sn-glycero-3-phosphocholine + S-adenosyl-L-homocysteine + H(+) [RHEA:70759]
  1,2-di-(9Z-octadecenoyl)-sn-glycero-3-phosphoethanolamine + S-adenosyl-L-methionine = 1,2-di-(9Z-octadecenoyl)-sn-glycero-3-phospho-N-methylethanolamine + S-adenosyl-L-homocysteine + H(+) [RHEA:70619]
  1-hexadecanoyl-2-(4Z,7Z,10Z,13Z,16Z,19Z-docosahexaenoyl)-sn-glycero-3-phosphoethanolamine + S-adenosyl-L-methionine = 1-hexadecanoyl-2-(4Z,7Z,10Z,13Z,16Z,19Z-docosahexaenoyl)-sn-glycero-3-phospho-N-methylethanolamine + S-adenosyl-L-homocysteine + H(+) [RHEA:70763]

Pathway: phosphatidylcholine biosynthesis (phospholipid metabolism) in Rhinopithecus bieti.
